# 3MC syndrome 3

Organism: Mus musculus
Source: Rat Genome Database disease ontology annotations
Evidence codes: ISO sequence orthology

A 3MC syndrome that has material basis in a compound heterozygous mutation in the COLEC10 gene on chromosome 8q24.

Genes annotated directly (3):
- Colec11 (collectin sub-family member 11): ISO from CTD PMID:21258343
- Colec10 (collectin sub-family member 10): ISO from CTD; ISO from OMIM; ISO from ClinVar PMID:25741868
- Masp1 (MBL associated serine protease 1): ISO from CTD PMID:21258343

Identifier: DOID:0060577
Synonyms: 3MC3; COLEC10-RELATED CONDITION; facial clefting syndrome, Gypsy type; Malpuech facial clefting syndrome; Malpuech syndrome
Parent terms: is a 3MC syndrome; is a congenital heart disease; is a Developmental Disabilities
